Gut microbiome atlas model msp_1270: Terpenoid backbone biosynthesis
Organism: unclassified Lachnospiraceae (metagenomic species pangenome msp_1270)
16 reactions.
The model file names no subsystems; reactions are grouped by the subsystem or pathway that their identifiers have in BiGG, VMH, KEGG or MetaCyc, so a group may be only a fragment of its pathway.

1. (R)-Mevalonate:NAD+ oxidoreductase (CoA-acetylating), EC 1.1.1.88
   2 NAD + CoA + Mevalonic acid ⇌ 2 NADH + 2 H+ + HMG-CoA  (cytosol)

2. ATP:(R)-5-phosphomevalonate phosphotransferase, EC 2.7.4.2
   ATP + 5-phosphomevalonate ⇌ ADP + 5-diphosphomevalonate  (cytosol)

3. ATP:(R)-5-diphosphomevalonate carboxy-lyase (dehydrating), EC 4.1.1.33
   ATP + 5-diphosphomevalonate → ADP + Phosphate + CO2 + Isopentenyldiphosphate  (cytosol)

4. Isopentenyl-diphosphate delta3-delta2-isomerase, EC 5.3.3.2
   Isopentenyldiphosphate ⇌ DMAPP  (cytosol)

5. Dimethylallyl-diphosphate:isopentenyl-diphosphate, EC 2.5.1.1, 2.5.1.10, 2.5.1.29
   Isopentenyldiphosphate + DMAPP → PPi + Geranyldiphosphate  (cytosol)

6. Geranyl-diphosphate:isopentenyl-diphosphate geranyltrans-transferase, EC 2.5.1.1, 2.5.1.10, 2.5.1.29
   Isopentenyldiphosphate + Geranyldiphosphate → PPi + Farnesyldiphosphate  (cytosol)

7. trans,trans-Farnesyl-diphosphate:isopentenyl-diphosphate, EC 2.5.1.29
   Isopentenyldiphosphate + Farnesyldiphosphate → PPi + Geranylgeranyl diphosphate  (cytosol)

8. Hexaprenyl-pyrophosphate-synthase, EC 2.5.1.83
   3 Isopentenyldiphosphate + Farnesyldiphosphate → 3 PPi + all-trans-Hexaprenyl diphosphate  (cytosol)

9. di-trans,poly-cis-Decaprenyl-diphosphate:isopentenyl-diphosphate, EC 2.5.1.31
   7 Isopentenyldiphosphate + trans,trans,cis-Geranylgeranyl diphosphate → 7 PPi + Bactoprenyl diphosphate  (cytosol)

10. CTP: 2-C-Methyl-D-erythritol 4-phosphate cytidylyltransferase, EC 2.7.7.60
   CTP + 2-C-methyl-D-erythritol4-phosphate ⇌ PPi + 4--cytidine5-diphospho-2-C-methyl-D-erythritol  (cytosol)

11. ATP: 4-(Cytidine 5'-diphospho)-2-C-methyl-D-erythritol, EC 2.7.1.148
   ATP + 4--cytidine5-diphospho-2-C-methyl-D-erythritol ⇌ ADP + 2-phospho-4--cytidine5-diphospho-2-C-methyl-D-erythritol  (cytosol)

12. 2-Phospho-4-(cytidine 5'-diphospho)-2-C-methyl-D-erythritol, EC 4.6.1.12
   CMP + 2-C-methyl-D-erythritol2-4-cyclodiphosphate → 2-phospho-4--cytidine5-diphospho-2-C-methyl-D-erythritol  (cytosol)

13. 1-Deoxy-D-xylulose-5-phosphate isomeroreductase, EC 1.1.1.267
   NADP + 2-C-methyl-D-erythritol4-phosphate ⇌ NADPH + H+ + 1-deoxy-D-xylulose5-phosphate  (cytosol)

14. (E)-4-hydroxy-3-methylbut-2-en-1-yl-diphosphate:oxidized ferredoxinoxidoreductase (hydrating), EC 1.17.7.1
   2-C-methyl-D-erythritol2-4-cyclodiphosphate + 2 Reducedferredoxin ⇌ H2O + 1-Hydroxy-2-methyl-2-butenyl 4-diphosphate + 2 Oxidizedferredoxin  (cytosol)

15. isopentenyl-diphosphate:NAD(P)+ oxidoreductase, EC 1.17.1.2
   NADPH + H+ + 1-Hydroxy-2-methyl-2-butenyl 4-diphosphate → H2O + NADP + Isopentenyldiphosphate  (cytosol)

16. 1-hydroxy-2-methyl-2-(E)-butenyl 4-diphosphate reductase (dmpp), EC 1.17.1.2
   NADH + H+ + 1-Hydroxy-2-methyl-2-butenyl 4-diphosphate → H2O + NAD + DMAPP  (cytosol)